Organism: Microlunatus parietis. Proteins placed by automatic annotation (unreviewed entries).

Sub-pathway: glutathione from L-cysteine and L-glutamate
Step 2 of 2: glutathione synthase (EC 6.3.2.3). Genes: gshB (BKA15_001600, A0A7Y9I4S3)
  gamma-L-glutamyl-L-cysteine + glycine + ATP = glutathione + ADP + phosphate + H(+) [RHEA:13557]

Pathway: glutathione biosynthesis (sulfur metabolism) in Microlunatus parietis.
